D-gluconate degradation in Chrysemys picta bellii

Class: Carbohydrate acid metabolism. Proteins placed by automatic annotation (unreviewed entries).

Member: gluconokinase (EC 2.7.1.12). Genes: IDNK (A0A8C3IPA3)
  D-gluconate + ATP = 6-phospho-D-gluconate + ADP + H(+) [RHEA:19433]
